sucrose degradation III (sucrose invertase)

Organism: Panicum hallii
Source: PhalliiCyc enzyme list, placed on PMN pathways by enzyme name (computationally predicted pathway/genome database)

Identifier: PWY-621
Synonyms: sucrose mobilization
Pathway class: Sucrose Degradation
Part of: superpathway of sucrose and starch metabolism I (non-photosynthetic tissue)
Evidence in the reference record: computational

Summary (from the reference record of this pathway):
In plants, sucrose is cleaved by either invertase or sucrose synthase. Invertase activity is found in the cytoplasm, vacuole, and apoplast, whereas sucrose cleavage by sucrose synthase is only found in the cytoplasm. Hexoses derived from sucrose degradation are used to meet the energy and substrate requirements for plant growth or are used in the synthesis of fructans, starch, and cellulose.

Reactions in order:
1. sucrose + H2O => β-D-fructofuranose + D-glucopyranose (EC 3.2.1.26, 3.2.1.48; 3.2.1.48-RXN)
   no enzyme is linked to this step in the database
2. D-glucopyranose + ATP => D-glucopyranose 6-phosphate + ADP + H+ (EC 2.7.1.1, 2.7.1.2; GLUCOKIN-RXN)
   enzyme: hexokinase, encoded by Pahal.5G024200, Pahal.5G176500, Pahal.3G143300, Pahal.6G075900, Pahal.3G208700, Pahal.5G164000, Pahal.3G303300, Pahal.5G504900, Pahal.6G099200
3. α-D-glucose 6-phosphate <=> β-D-fructofuranose 6-phosphate (EC 5.3.1.9; PGLUCISOM-RXN)
   enzyme: glucose-6-phosphate isomerase, encoded by Pahal.2G294900, Pahal.9G067300
4. β-D-fructofuranose + ATP => H+ + β-D-fructofuranose 6-phosphate + ADP (EC 2.7.1.4; FRUCTOKINASE-RXN)
   enzyme: fructokinase, encoded by Pahal.5G059800, Pahal.5G088800, Pahal.6G011200, Pahal.9G170500, Pahal.4G266900
   follows step 1

Genes (16): Pahal.5G024200, Pahal.5G176500, Pahal.3G143300, Pahal.6G075900, Pahal.3G208700, Pahal.5G164000, Pahal.3G303300, Pahal.5G504900, Pahal.6G099200, Pahal.2G294900, Pahal.9G067300, Pahal.5G059800, Pahal.5G088800, Pahal.6G011200, Pahal.9G170500, Pahal.4G266900
